# Phytohormone action > abscisic acid > perception and signalling > receptor activities > cytoplasm-localized receptor complex

Organism: Gossypium hirsutum
Source: MapMan bin assignment (PLAZA 5.0)

Phytohormone action > abscisic acid > perception and signalling > receptor activities > cytoplasm-localized receptor complex > receptor component PYL/RCAR (42):
Gohir.A03G001200, Gohir.D08G269500, Gohir.D11G029200, Gohir.A11G024800, Gohir.A05G304632, Gohir.D12G237100, Gohir.A11G096300, Gohir.D10G075300, Gohir.A05G042900, Gohir.A09G183900, Gohir.A12G208400, Gohir.A10G036600, Gohir.A12G251300, Gohir.D11G101000, Gohir.A09G167500, Gohir.D12G252100, Gohir.D05G044600, Gohir.D10G249900, Gohir.D06G167001, Gohir.D03G171000, Gohir.A06G161000, Gohir.D07G022400, Gohir.D11G024400, Gohir.D04G002700, Gohir.A05G413400,
Gohir.D05G303700, Gohir.D09G163400, Gohir.D08G146900, Gohir.A11G030500, Gohir.A05G154550, Gohir.A08G248500, Gohir.A08G125800, Gohir.D10G037250, Gohir.D01G219400, Gohir.D12G211000, Gohir.A07G022112, Gohir.D05G157500, Gohir.A10G238000, Gohir.A12G235900, Gohir.A01G229500, Gohir.D09G178700, Gohir.A10G076232

Phytohormone action > abscisic acid > perception and signalling > receptor activities > cytoplasm-localized receptor complex > regulatory phosphatase component (8):
- Gohir.D07G012800
- Gohir.A08G245600
- Gohir.A05G137000
- Gohir.D05G139000
- Gohir.D05G041800
- Gohir.A07G013000
- Gohir.A05G040300
- Gohir.D08G266600

Identifier: 11.1.2.1.1
Parent bin: Phytohormone action > abscisic acid > perception and signalling > receptor activities
Child terms with annotated genes: Phytohormone action > abscisic acid > perception and signalling > receptor activities > cytoplasm-localized receptor complex > receptor component PYL/RCAR (42); Phytohormone action > abscisic acid > perception and signalling > receptor activities > cytoplasm-localized receptor complex > regulatory phosphatase component (8)
